TRNA-queuosine biosynthesis in Brevundimonas naejangsanensis

Class: tRNA modification. Proteins placed by automatic annotation (unreviewed entries).

Member: preQ1 synthase (EC 1.7.1.13). Genes: queF (DA69_02750, A0A172Y9B3), queF (D8I30_10530, A0A494RIV2)
  7-aminomethyl-7-carbaguanine + 2 NADP(+) = 7-cyano-7-carbaguanine + 2 NADPH + 3 H(+) [RHEA:13409]
Member: tRNA-guanosine(34) preQ1 transglycosylase (EC 2.4.2.29). Genes: tgt (DA69_06165, A0A172Y569), tgt (D8I30_11875, A0A494RQI1)
  7-aminomethyl-7-carbaguanine + guanosine(34) in tRNA = 7-aminomethyl-7-carbaguanosine(34) in tRNA + guanine [RHEA:24104]
Member: S-adenosylmethionine:tRNA ribosyltransferase-isomerase (EC 2.4.99.17). Genes: queA (DA69_06155, A0A172Y581), queA (D8I30_11885, A0A494RQP2)
  7-aminomethyl-7-carbaguanosine(34) in tRNA + S-adenosyl-L-methionine = epoxyqueuosine(34) in tRNA + adenine + L-methionine + 2 H(+) [RHEA:32155]
